Organism: Prevotella bivia DSM 20514. Proteins placed by automatic annotation (unreviewed entries).

Sub-pathway: UDP-alpha-D-glucuronate from UDP-alpha-D-glucose
Step 1 of 1: UDP-glucose 6-dehydrogenase (EC 1.1.1.22). Genes: PrebiDRAFT_0046 (I4Z6K7)
  UDP-alpha-D-glucose + 2 NAD(+) + H2O = UDP-alpha-D-glucuronate + 2 NADH + 3 H(+) [RHEA:23596]

Pathway: UDP-alpha-D-glucuronate biosynthesis (nucleotide-sugar biosynthesis) in Prevotella bivia DSM 20514.
